Biotin biosynthesis in Prauserella sediminis

Class: Cofactor biosynthesis. Proteins placed by automatic annotation (unreviewed entries).

Sub-pathway: 7,8-diaminononanoate from 8-amino-7-oxononanoate (SAM route)
Step 1 of 1: adenosylmethionine--8-amino-7-oxononanoate transaminase (EC 2.6.1.62). Genes: bioA (FB384_004668, A0A839XR83)
  (8S)-8-amino-7-oxononanoate + S-adenosyl-L-methionine = S-adenosyl-4-methylsulfanyl-2-oxobutanoate + (7R,8S)-7,8-diammoniononanoate [RHEA:16861]

Sub-pathway: biotin from 7,8-diaminononanoate
Step 1 of 2: dethiobiotin synthase (EC 6.3.3.3). Genes: bioD (FB384_004670, A0A839XPE4)
  (7R,8S)-7,8-diammoniononanoate + CO2 + ATP = (4R,5S)-dethiobiotin + ADP + phosphate + 3 H(+) [RHEA:15805]
Step 2 of 2: biotin synthase (EC 2.8.1.6). Genes: bioB (FB384_004667, A0A839XUJ8)
  (4R,5S)-dethiobiotin + (sulfur carrier)-SH + 2 reduced [2Fe-2S]-[ferredoxin] + 2 S-adenosyl-L-methionine = (sulfur carrier)-H + biotin + 2 5'-deoxyadenosine + 2 L-methionine + 2 oxidized [2Fe-2S]-[ferredoxin] [RHEA:22060]
